S-adenosyl-L-methionine biosynthesis in Sphaerisporangium krabiense

Class: Amino-acid biosynthesis. Proteins placed by automatic annotation (unreviewed entries).

Sub-pathway: S-adenosyl-L-methionine from L-methionine
Step 1 of 1: methionine adenosyltransferase (EC 2.5.1.6). Genes: metK (BJ981_004941, A0A7W9DS22), metK (BJ981_007551, A0A7W9DVS6)
  L-methionine + ATP + H2O = S-adenosyl-L-methionine + phosphate + diphosphate [RHEA:21080]
